A KEGG organism pathway
Organism: Labilithrix luteola (Prokaryotes > Bacteria > Myxococcota > Labilithrix)
Derived from the reference map by orthology, which does not show that the pathway is active here.
Only part of this genome's gene assignments is listed here.

Reaction sequence 1
1) D-Fructose 6-phosphate <=> D-Mannose 6-phosphate. D-Mannose 6-phosphate <=> D-Fructose 6-phosphate (R00772, EC 5.3.1.8). Catalysed by mannose-6-phosphate isomerase: AKJ09_00888.
2) D-Mannose 6-phosphate <=> D-Mannose 1-phosphate (R01818, EC 5.4.2.8). Catalysed by phosphomannomutase: AKJ09_01030; phosphomannomutase / phosphoglucomutase: AKJ09_03148.
3) D-Mannose 1-phosphate => GDP-mannose. GTP + D-Mannose 1-phosphate <=> Diphosphate + GDP-mannose (R00885, EC 2.7.7.13). Catalysed by mannose-1-phosphate guanylyltransferase: AKJ09_08440; mannose-1-phosphate guanylyltransferase: AKJ09_00772.

Further reactions
- D-Fructose => D-Fructose 6-phosphate. ATP + D-Fructose <=> ADP + D-Fructose 6-phosphate (R00760, EC 2.7.1.4). Catalysed by fructokinase: AKJ09_05259, AKJ09_08314.
- D-Fructose 6-phosphate => D-Fructose 1,6-bisphosphate. ATP + D-Fructose 6-phosphate <=> ADP + D-Fructose 1,6-bisphosphate (R00756, EC 2.7.1.11). Catalysed by ATP-dependent phosphofructokinase / diphosphate-dependent phosphofructokinase: AKJ09_03388.
- D-Fructose 1,6-bisphosphate => D-Fructose 6-phosphate. D-Fructose 1,6-bisphosphate + H2O <=> D-Fructose 6-phosphate + Orthophosphate (R00762, EC 3.1.3.11). Catalysed by fructose-1,6-bisphosphatase I: AKJ09_03939.
- D-Fructose 6-phosphate <=> D-Fructose 1,6-bisphosphate. Diphosphate + D-Fructose 6-phosphate <=> Orthophosphate + D-Fructose 1,6-bisphosphate (R00764, EC 2.7.1.90). Catalysed by ATP-dependent phosphofructokinase / diphosphate-dependent phosphofructokinase: AKJ09_03388.
- D-Fructose 1,6-bisphosphate <=> D-Glyceraldehyde 3-phosphate. D-Fructose 1,6-bisphosphate <=> Glycerone phosphate + D-Glyceraldehyde 3-phosphate (R01068, EC 4.1.2.13). Catalysed by fructose-bisphosphate aldolase, class I: AKJ09_03937.
- D-Glyceraldehyde 3-phosphate <=> Glycerone phosphate (R01015, EC 5.3.1.1). Catalysed by triosephosphate isomerase (TIM): AKJ09_07476.
- D-Fructose 1-phosphate <=> Glycerone phosphate + D-Glyceraldehyde (R02568, EC 4.1.2.13). Catalysed by fructose-bisphosphate aldolase, class I: AKJ09_03937.
- L-Fuculose 1-phosphate => (S)-Lactaldehyde + Glycerone phosphate. L-Fuculose 1-phosphate <=> Glycerone phosphate + (S)-Lactaldehyde (R02262, EC 4.1.2.17). Catalysed by L-fuculose-phosphate aldolase: AKJ09_10941.
- D-Allose 6-phosphate <=> D-Allulose 6-phosphate (R09030, EC 5.3.1.6). Catalysed by ribose 5-phosphate isomerase B: AKJ09_01008, AKJ09_10317.
- D-Mannitol 1-phosphate <=> Mannitol. D-Mannitol 1-phosphate + H2O <=> Mannitol + Orthophosphate (R02167, EC 3.1.3.22). Catalysed by mannitol-1-/sugar-/sorbitol-6-/2-deoxyglucose-6-phosphatase: AKJ09_03899.

The pathway described above: Fructose and mannose metabolism - Labilithrix luteola
KEGG pathway llu00051
Class: Metabolism > Carbohydrate metabolism

Modules complete in this genome
- GDP-Man biosynthesis, Fru-6P => GDP-Man (M01000)
